Organism: Pseudidiomarina atlantica. Proteins placed by automatic annotation (unreviewed entries).

Sub-pathway: L-homocysteine from S-adenosyl-L-homocysteine
Step 1 of 1: adenosylhomocysteinase (EC 3.13.2.1). Genes: ahcY (IDAT_05315, A0A094IN25)
  S-adenosyl-L-homocysteine + H2O = L-homocysteine + adenosine [RHEA:21708]

Pathway: L-homocysteine biosynthesis (amino-acid biosynthesis) in Pseudidiomarina atlantica.
